Pectin degradation in Hymenobacter amundsenii

Class: Glycan metabolism. Proteins placed by automatic annotation (unreviewed entries).

Sub-pathway: 2-dehydro-3-deoxy-D-gluconate from pectin
Step 4 of 5: 5-dehydro-4-deoxy-D-glucuronate isomerase (EC 5.3.1.17). Genes: kduI (CDA63_07770, A0A246FLT0)
  5-dehydro-4-deoxy-D-glucuronate = 3-deoxy-D-glycero-2,5-hexodiulosonate [RHEA:23896]
